Purine salvage in Luteibacter rhizovicinus DSM 16549 LJ96

Genome GCF_001887595.1 (Gammaproteobacteria); 3 of 5 orthologous groups present.

- XapA, Purine nucleoside phosphorylase (COG0005; EC 2.4.2.1): BJI69_RS16305 (WP_046966802.1, 248 aa)
- Apt, Adenine/guanine phosphoribosyltransferases (COG0503; EC 2.4.2.7): BJI69_RS03205 (WP_181016739.1, 177 aa)
- HptA, Hypoxanthine-guanine phosphoribosyltransferase (COG0634; EC 2.4.2.8): BJI69_RS16300 (WP_046966801.1, 182 aa)
Not found in this genome: DeoD (COG0813), Hpt1 (COG2236)
